Adenosylcobalamin biosynthesis in Robertkochia marina

Class: Cofactor biosynthesis. Proteins placed by automatic annotation (unreviewed entries).

Sub-pathway: adenosylcobalamin from cob(II)yrinate a,c-diamide
Step 2 of 7: corrinoid adenosyltransferase (EC 2.5.1.17). Genes: E7Z59_14470 (A0A4S3LX82)
  2 cob(II)yrinate a,c diamide + reduced [electron-transfer flavoprotein] + 2 ATP = 2 adenosylcob(III)yrinate a,c-diamide + 2 triphosphate + oxidized [electron-transfer flavoprotein] + 3 H(+) [RHEA:11528]
  2 cob(II)alamin + reduced [electron-transfer flavoprotein] + 2 ATP = 2 adenosylcob(III)alamin + 2 triphosphate + oxidized [electron-transfer flavoprotein] + 3 H(+) [RHEA:28671]
